Organism: Salvia bowleyana
Source: MapMan bin assignment (PLAZA 5.0)

Genes assigned to this bin (7):
SalBow7G3504, SalBow6G6332, SalBow7G4144, SalBow2G1655, SalBow8G1645, SalBow3G3833, SalBow6G6204

MapMan bin: Amino acid metabolism > biosynthesis > serine family > non-photorespiratory serine > phosphoserine aminotransferase
Identifier: 4.1.4.1.2
Parent bin: Amino acid metabolism > biosynthesis > serine family > non-photorespiratory serine
